Arginine and proline metabolism in unclassified Lachnospiraceae (metagenomic species pangenome msp_1270)
Subsystem of Gut microbiome atlas model msp_1270, a genome-scale metabolic model of unclassified Lachnospiraceae (metagenomic species pangenome msp_1270). It holds 20 reactions.
The model file names no subsystems; reactions are grouped by the subsystem or pathway that their identifiers have in BiGG, VMH, KEGG or MetaCyc, so a group may be only a fragment of its pathway.

- L-Arginine + H+ => CO2 + Agmatine in the cytosol. L-Arginine carboxy-lyase (EC 4.1.1.19), no gene assigned.
- NAD + L-Proline <=> NADH + H+ + 1-Pyrroline-5-carboxylate in the cytosol. L-Proline:NAD+ 5-oxidoreductase (EC 1.5.1.2), no gene assigned.
- NADP + L-Proline <=> NADPH + H+ + 1-Pyrroline-5-carboxylate in the cytosol. L-Proline:NADP+ 5-oxidoreductase (EC 1.5.1.2), no gene assigned.
- H2O + NADP + 4-Aminobutanal => NADPH + 2 H+ + GABA in the cytosol. 4-Aminobutyraldehyde:NAD+ oxidoreductase (EC 1.2.1.3), no gene assigned.
- 2-Oxoglutarate + N-Acetylornithine <=> L-Glutamate + 2-Acetamido-5-oxopentanoate in the cytosol. N2-Acetyl-L-ornithine:2-oxoglutarate aminotransferase (EC 2.6.1.11), no gene assigned.
- ATP + L-Glutamate + H+ <=> ADP + L-Glutamyl 5-phosphate in the cytosol. ATP:L-glutamate 5-phosphotransferase (EC 2.7.2.11), no gene assigned.
- NADP + Phosphate + L-Glutamate5-semialdehyde <=> NADPH + L-Glutamyl 5-phosphate in the cytosol. L-Glutamate-5-semialdehyde:NADP+ 5-oxidoreductase (phosphorylationg) (EC 1.2.1.41), no gene assigned.
- Acetyl-CoA + L-Glutamate => CoA + H+ + N-Acetyl-L-glutamate in the cytosol. Acetyl-CoA:L-glutamate N-acetyltransferase (EC 2.3.1.1), no gene assigned.
- L-Glutamate + N-Acetylornithine <=> Ornithine + N-Acetyl-L-glutamate in the cytosol. N2-Acetyl-L-ornithine:L-glutamate N-acetyltransferase (EC 2.3.1.35), no gene assigned.
- Ornithine + H+ => CO2 + Putrescine in the cytosol. L-Ornithine carboxy-lyase (EC 4.1.1.17), no gene assigned.
- Acetyl-CoA + Putrescine => CoA + H+ + N-Acetylputrescine in the cytosol. Acetyl-CoA:alkane-alpha,omega-diamine N-acetyltransferase (EC 2.3.1.57), no gene assigned.
- Ornithine + Carbamoylphosphate => Phosphate + 2 H+ + Citrulline in the cytosol. Carbamoyl-phosphate:L-ornithine carbamoyltransferase (EC 2.1.3.3), no gene assigned.
- 3 NADPH + 4 O2 + 2 L-Arginine + 3 H+ <=> 4 H2O + 3 NADP + 2 Citrulline + 2 NO in the cytosol. L-Arginine,NADPH:oxygen oxidoreductase (nitric-oxide-forming) (EC 1.14.13.39), no gene assigned.
- ATP + H+ + N-Acetyl-L-glutamate <=> ADP + n-acetylglutamyl-phosphate in the cytosol. ATP:N-acetyl-L-glutamate 5-phosphotransferase (EC 2.7.2.8), no gene assigned.
- NADP + Phosphate + 2-Acetamido-5-oxopentanoate <=> NADPH + n-acetylglutamyl-phosphate in the cytosol. N-Acetyl-L-glutamate-5-semialdehyde:NADP+ 5-oxidoreductase (EC 1.2.1.38), no gene assigned.
- H2O + NAD + 4-Aminobutanal => NADH + 2 H+ + GABA in the cytosol. 4-aminobutanal:NAD+ 1-oxidoreductase (EC 1.2.1.19, 1.2.1.3), no gene assigned.
- NAD + trans-4-Hydroxy-L-proline <=> NADH + H+ + 3-Hydroxy-L-1-pyrroline-5-carboxylate in the cytosol. trans-4-Hydroxy-L-proline:NAD+ 5-oxidoreductase (EC 1.5.1.2, 1.5.1.12), no gene assigned.
- NADP + trans-4-Hydroxy-L-proline <=> NADPH + H+ + 3-Hydroxy-L-1-pyrroline-5-carboxylate in the cytosol. trans-4-Hydroxy-L-proline:NADP+ 5-oxidoreductase (EC 1.5.1.2, 1.5.1.12), no gene assigned.
- H2O + NAD + N4-Acetylaminobutanal => NADH + 2 H+ + 4-Acetamidobutanoate in the cytosol. N4-Acetylaminobutanal:NAD+ oxidoreductase (EC 1.2.1.3), no gene assigned.
- Carbamoylphosphate + N-Acetylornithine => Phosphate + 2 H+ + N-Acetyl-L-citrulline in the cytosol. carbamoyl-phosphate:N2-acetyl-L-ornithine carbamoyltransferase (EC 2.1.3.9), no gene assigned.